# hormone metabolism > brassinosteroid > synthesis-degradation > sterols > CYP51

Organism: Eucalyptus grandis
Source: MapMan bin assignment (MapMan 3, Phytozome 201)

Genes assigned to this bin (1):
- LOC104433736 (sterol 14-demethylase)

Identifier: 17.3.1.2.3
Parent bin: hormone metabolism > brassinosteroid > synthesis-degradation > sterols
